Regulon: Vradi05g21980 targets
Species: Vigna radiata
Database: PlantRegMap
Method: promoter scan with the factor's binding motif, no further support

Genes with the motif in their promoter (173):
Vradi11g12500, Vradi04g05660, Vradi06g10010, Vradi11g04250, Vradi0223s00420, Vradi07g18390, Vradi11g10420, Vradi04g02570, Vradi10g05530, Vradi10g05160, Vradi06g15040, Vradi0369s00060, Vradi0083s00960, Vradi08g12580, Vradi08g18070, Vradi06g11090, Vradi11g00520, Vradi03g01420, Vradi02g00060, Vradi01g02100, Vradi06g15200, Vradi0343s00050, Vradi0213s00030, Vradi07g01690, Vradi05g05790,
Vradi05g23580, Vradi09g08580, Vradi0160s00140, Vradi0154s00390, Vradi03g05550, Vradi01g06720, Vradi10g01370, Vradi10g10470, Vradi0406s00030, Vradi05g18280, Vradi07g06420, Vradi08g02510, Vradi05g06170, Vradi04g11140, Vradi08g05840, Vradi02g09060, Vradi07g08880, Vradi0466s00010, Vradi11g13220, Vradi0111s00070, Vradi09g05900, Vradi03g04030, Vradi0129s00100, Vradi10g05030, Vradi10g10460,
Vradi03g04020, Vradi07g15230, Vradi04g03100, Vradi04g07900, Vradi0180s00100, Vradi0283s00070, Vradi0160s00010, Vradi11g03240, Vradi11g13420, Vradi01g09290, Vradi10g11100, Vradi05g11780, Vradi02g08450, Vradi09g08470, Vradi04g06710, Vradi11g11500, Vradi0223s00360, Vradi01g13130, Vradi07g25720, Vradi02g10200, Vradi11g02350, Vradi01g11390, Vradi02g04360, Vradi0051s00310, Vradi05g15640,
Vradi05g20130, Vradi0007s01180, Vradi09g06990, Vradi11g05950, Vradi0083s00190, Vradi05g18100, Vradi0133s00330, Vradi04g04070, Vradi07g02480, Vradi05g11430, Vradi01g07520, Vradi0273s00010, Vradi11g05080, Vradi03g02850, Vradi01g08730, Vradi1013s00010, Vradi10g01290, Vradi0007s00720, Vradi02g04640, Vradi08g17310, Vradi04g06300, Vradi0154s00070, Vradi10g02970, Vradi09g01060, Vradi0233s00010,
Vradi02g03680, Vradi03g05500, Vradi08g08830, Vradi02g08050, Vradi10g01470, Vradi08g02020, Vradi07g13300, Vradi10g05570, Vradi08g22040, Vradi07g21080, Vradi0506s00020, Vradi0319s00110, Vradi08g21610, Vradi11g12670, Vradi02g03810, Vradi10g02990, Vradi08g13810, Vradi02g05390, Vradi0083s00490, Vradi01g00720, Vradi01g10290, Vradi05g23220, Vradi05g18890, Vradi07g24340, Vradi06g09720,
Vradi07g31450, Vradi10g07870, Vradi10g01670, Vradi06g14970, Vradi03g00120, Vradi08g15800, Vradi05g01030, Vradi07g10570, Vradi09g07580, Vradi09g02250, Vradi07g06520, Vradi02g05490, Vradi06g15420, Vradi02g08100, Vradi02g04210, Vradi11g11270, Vradi0222s00040, Vradi07g11220, Vradi05g16130, Vradi02g12620, Vradi06g07460, Vradi06g01840, Vradi10g04630, Vradi0206s00060, Vradi0149s00300,
Vradi03g02430, Vradi08g19590, Vradi07g09250, Vradi05g11630, Vradi06g11340, Vradi07g00400, Vradi07g17640, Vradi07g28060, Vradi10g08350, Vradi05g03810, Vradi08g03250, Vradi04g07470, Vradi09g07470, Vradi09g07440, Vradi10g04660, Vradi07g20240, Vradi07g20620, Vradi05g13470, Vradi0023s00710, Vradi01g06180, Vradi07g13230, Vradi09g08190, Vradi04g08130
